D-Amino acid metabolism - Mycobacterium liflandii
KEGG pathway mli00470
Organism: Mycobacterium liflandii (Prokaryotes > Bacteria > Actinomycetota > Mycobacterium)
Projected from a reference pathway through KEGG orthologs, so not all of it need apply to this organism.
Class: Metabolism > Metabolism of other amino acids

Reactions:
- cis-4-Hydroxy-D-proline => 1-Pyrroline-4-hydroxy-2-carboxylate. cis-4-Hydroxy-D-proline + Oxygen <=> 1-Pyrroline-4-hydroxy-2-carboxylate + Hydrogen peroxide (R04221, EC 1.4.3.3). Catalysed by D-amino-acid oxidase: aao (MULP_02569), aao_1 (MULP_03134).
- D-Ornithine => 5-Amino-2-oxopentanoic acid. D-Ornithine + H2O + Oxygen <=> 5-Amino-2-oxopentanoic acid + Ammonia + Hydrogen peroxide (R02457, EC 1.4.3.3). Catalysed by D-amino-acid oxidase: aao, aao_1.
- D-Arginine => 5-Guanidino-2-oxopentanoate. D-Arginine + H2O + Oxygen <=> 5-Guanidino-2-oxopentanoate + Ammonia + Hydrogen peroxide (R02923, EC 1.4.3.3). Catalysed by D-amino-acid oxidase: aao, aao_1.
- L-Alanine <=> D-Alanine (R00401, EC 5.1.1.1). Catalysed by alanine racemase: alr (MULP_01251).
- D-Alanine => D-Alanyl-D-alanine. ATP + 2 D-Alanine <=> ADP + Orthophosphate + D-Alanyl-D-alanine (R01150, EC 6.3.2.4). Catalysed by D-alanine-D-alanine ligase: ddlA (MULP_01889).
- D-Glutamine => D-Glutamate. D-Glutamine + H2O <=> D-Glutamate + Ammonia (R01579, EC 3.5.1.2). Catalysed by phosphoribosylformylglycinamidine synthase subunit PurQ / glutaminase: purQ (MULP_05136).
- D-Glutamate => UDP-N-acetylmuramoyl-L-alanyl-D-glutamate. ATP + UDP-N-acetylmuramoyl-L-alanine + D-Glutamate <=> ADP + Orthophosphate + UDP-N-acetylmuramoyl-L-alanyl-D-glutamate (R02783, EC 6.3.2.9). Catalysed by UDP-N-acetylmuramoylalanine--D-glutamate ligase: murD (MULP_03419).
- L-Glutamate <=> D-Glutamate (R00260, EC 5.1.1.3). Catalysed by glutamate racemase: murI (MULP_04227).
- D-Cysteine => Pyruvate. D-Cysteine + H2O <=> Hydrogen sulfide + Ammonia + Pyruvate (R01874, EC 4.4.1.15). Catalysed by D-cysteine desulfhydrase: MULP_02887.
- D-Proline => 1-Pyrroline-2-carboxylate. D-Proline + Oxygen <=> 1-Pyrroline-2-carboxylate + Hydrogen peroxide (R02894, EC 1.4.3.3). Catalysed by D-amino-acid oxidase: aao, aao_1.
- LL-2,6-Diaminoheptanedioate <=> meso-2,6-Diaminoheptanedioate (R02735, EC 5.1.1.7). Catalysed by diaminopimelate epimerase: dapF (MULP_02154).
- meso-2,6-Diaminoheptanedioate => L-Lysine. meso-2,6-Diaminoheptanedioate <=> L-Lysine + CO2 (R00451, EC 4.1.1.20). Catalysed by diaminopimelate decarboxylase: lysA (MULP_04269).
